A KEGG organism pathway
Organism: Zygotorulaspora mrakii (Eukaryotes > Fungi > Ascomycetes > Saccharomycetes)
Genes are placed on KEGG's reference pathway by orthology. The organism may not use every step.
Only part of this genome's gene assignments is listed here.

## Genes
* HG535_0F04660: uncharacterized protein [K04393]
* HG535_0G05370: uncharacterized protein [K07203; EC 2.7.11.1]

Name of this pathway: Integrin signaling - Zygotorulaspora mrakii
KEGG pathway zmk04518
